One carbon pool by folate - Staphylococcus carnosus subsp. carnosus
KEGG pathway sca00670
Organism: Staphylococcus carnosus subsp. carnosus (Prokaryotes > Bacteria > Bacilli > Staphylococcus)
The steps and any description are KEGG's general ones. This genome's genes are matched to them by orthology.
Class: Metabolism > Metabolism of cofactors and vitamins

## C1-unit interconversion, prokaryotes (module M00140, complete in this genome)
1) Tetrahydrofolate <=> 5,10-Methylenetetrahydrofolate. 5,10-Methylenetetrahydrofolate + Glycine + H2O <=> Tetrahydrofolate + L-Serine (R00945, EC 2.1.2.1). Catalysed by glycine hydroxymethyltransferase: glyA (SCA_1616).
2) 5,10-Methylenetetrahydrofolate <=> 5,10-Methenyltetrahydrofolate. 5,10-Methylenetetrahydrofolate + NADP+ <=> 5,10-Methenyltetrahydrofolate + NADPH (R01220, EC 1.5.1.5). Catalysed by methylenetetrahydrofolate dehydrogenase (NADP+) / methenyltetrahydrofolate cyclohydrolase: folD (SCA_0685).
3) 5,10-Methenyltetrahydrofolate <=> 10-Formyltetrahydrofolate. 5,10-Methenyltetrahydrofolate + H2O <=> 10-Formyltetrahydrofolate + H+ (R01655, EC 3.5.4.9). Catalysed by methylenetetrahydrofolate dehydrogenase (NADP+) / methenyltetrahydrofolate cyclohydrolase: folD.
4) 10-Formyltetrahydrofolate <=> Tetrahydrofolate. Tetrahydrofolate + Formate + ATP <=> ADP + Orthophosphate + 10-Formyltetrahydrofolate (R00943, EC 6.3.4.3). Catalysed by formate--tetrahydrofolate ligase: fhs (SCA_1337).

## Further reactions
* 5-Methyltetrahydrofolate <=> Tetrahydrofolate. 5-Methyltetrahydrofolate + L-Homocysteine <=> Tetrahydrofolate + L-Methionine (R00946, EC 2.1.1.13). Catalysed by methionine synthase / methylenetetrahydrofolate reductase (NADH): metH (SCA_0013).
* Tetrahydrofolate <=> 5,10-Methylenetetrahydrofolate. [Protein]-S8-aminomethyldihydrolipoyllysine + Tetrahydrofolate <=> Dihydrolipoylprotein + 5,10-Methylenetetrahydrofolate + Ammonia (R04125, EC 2.1.2.10). Catalysed by glycine cleavage system T protein (aminomethyltransferase): gcvT (SCA_1161).
* 5,10-Methylenetetrahydrofolate <=> Dihydrofolate. dUMP + 5,10-Methylenetetrahydrofolate <=> Dihydrofolate + dTMP (R02101, EC 2.1.1.45). Catalysed by thymidylate synthase: thyA (SCA_1071).
* Dihydrofolate <=> Tetrahydrofolate. Tetrahydrofolate + NAD+ <=> Dihydrofolate + NADH + H+ (R00936, EC 1.5.1.3). Catalysed by dihydrofolate reductase: dfrA (SCA_1070).
* Dihydrofolate <=> Tetrahydrofolate. Tetrahydrofolate + NADP+ <=> Dihydrofolate + NADPH + H+ (R00939, EC 1.5.1.3). Catalysed by dihydrofolate reductase: dfrA.
* 5,10-Methylenetetrahydrofolate => 5-Methyltetrahydrofolate. 5-Methyltetrahydrofolate + NAD+ <=> 5,10-Methylenetetrahydrofolate + NADH + H+ (R07168, EC 1.5.1.54). Catalysed by methionine synthase / methylenetetrahydrofolate reductase (NADH): metH.
* 5,10-Methenyltetrahydrofolate => Folinic acid. Folinic acid <=> 5,10-Methenyltetrahydrofolate + H2O (R02300, EC 2.1.2.10). Catalysed by glycine cleavage system T protein (aminomethyltransferase): gcvT.
* Folinic acid => 5,10-Methenyltetrahydrofolate. ATP + Folinic acid + H+ <=> ADP + Orthophosphate + 5,10-Methenyltetrahydrofolate (R02301, EC 6.3.3.2). Catalysed by 5-formyltetrahydrofolate cyclo-ligase: SCA_1172.
* 5,10-Methenyltetrahydrofolate => Tetrahydrofolate. 5'-Phosphoribosylglycinamide + 5,10-Methenyltetrahydrofolate + H2O <=> 5'-Phosphoribosyl-N-formylglycinamide + Tetrahydrofolate (R04326, EC 2.1.2.2). Catalysed by phosphoribosylglycinamide formyltransferase 1: purN (SCA_0694).
* 10-Formyltetrahydrofolate => Tetrahydrofolate. L-Methionyl-tRNA + 10-Formyltetrahydrofolate <=> Tetrahydrofolate + N-Formylmethionyl-tRNA (R03940, EC 2.1.2.9). Catalysed by methionyl-tRNA formyltransferase: SCA_0836.
* 10-Formyltetrahydrofolate <=> Tetrahydrofolate. 10-Formyltetrahydrofolate + 5'-Phosphoribosylglycinamide <=> Tetrahydrofolate + 5'-Phosphoribosyl-N-formylglycinamide (R04325, EC 2.1.2.2). Catalysed by phosphoribosylglycinamide formyltransferase 1: purN.
* 10-Formyltetrahydrofolate <=> Tetrahydrofolate. 10-Formyltetrahydrofolate + 1-(5'-Phosphoribosyl)-5-amino-4-imidazolecarboxamide <=> Tetrahydrofolate + 1-(5'-Phosphoribosyl)-5-formamido-4-imidazolecarboxamide (R04560, EC 2.1.2.3). Catalysed by phosphoribosylaminoimidazolecarboxamide formyltransferase / IMP cyclohydrolase: purH (SCA_0695).
* Folate => Tetrahydrofolate. Tetrahydrofolate + 2 NAD+ <=> Folate + 2 NADH + 2 H+ (R00937, EC 1.5.1.3). Catalysed by dihydrofolate reductase: dfrA.
* Folate => Tetrahydrofolate. Tetrahydrofolate + 2 NADP+ <=> Folate + 2 NADPH + 2 H+ (R00940, EC 1.5.1.3). Catalysed by dihydrofolate reductase: dfrA.
* Folate <=> Dihydrofolate. Dihydrofolate + NAD+ <=> Folate + NADH + H+ (R02235, EC 1.5.1.3). Catalysed by dihydrofolate reductase: dfrA.
* Folate <=> Dihydrofolate. Dihydrofolate + NADP+ <=> Folate + NADPH + H+ (R02236, EC 1.5.1.3). Catalysed by dihydrofolate reductase: dfrA.

## Modules complete in this genome
* C1-unit interconversion, prokaryotes (M00140)
* Betaine biosynthesis, choline => betaine (M00555)
* Glycine cleavage system (M00621)
